Organism: Origma solitaria. Proteins placed by automatic annotation (unreviewed entries).

Member: thymidylate synthase (EC 2.1.1.45). Genes: Tyms (ORISOL_R09841, A0A7K6DBC7)
  dUMP + (6R)-5,10-methylene-5,6,7,8-tetrahydrofolate = 7,8-dihydrofolate + dTMP [RHEA:12104]

Pathway: dTTP biosynthesis (pyrimidine metabolism) in Origma solitaria.
